Gut microbiome atlas model msp_1421: Chloroalkane and chloroalkene degradation
Organism: unclassified Holdemanella (metagenomic species pangenome msp_1421)
5 reactions.
The model file names no subsystems; reactions are grouped by the subsystem or pathway that their identifiers have in BiGG, VMH, KEGG or MetaCyc, so a group may be only a fragment of its pathway.

reaction | equation | compartment | EC | gene rule | PMID
Chloroacetaldehyde:NAD+ oxidoreductase | H2O + NAD + 2-Chloroethanal -> NADH + 2 H+ + Chloroacetic acid | cytosol | 1.2.1.3 | - | -
trans-3-Chloro-2-propene-1-ol:NAD+ oxidoreductase | NAD + trans-3-Chloro-2-propene-1-ol <-> NADH + H+ + 3-Chloroallyl aldehyde | cytosol | 1.1.1.1 | - | -
rxn03552 | H2O + 3-Chloroallyl aldehyde -> 3 H+ + trans-3-Chloroacrylic acid | cytosol | 1.2.1.3 | - | -
cis-3-Chloro-2-propene-1-ol:NAD+ oxidoreductase | NAD + cis-3-Chloro-2-propene-1-ol <-> NADH + H+ + cis-3-Chloroallyl aldehyde | cytosol | 1.1.1.1 | - | -
rxn06890 | H2O + cis-3-Chloroallyl aldehyde -> 3 H+ + cis-3-Chloroacrylic acid | cytosol | 1.2.1.3 | - | -